AGORA2 Brachyspira aalborgi PC2777IV, a genome-scale metabolic model of Brachyspira aalborgi PC2777IV: subsystems with one or two reactions

Beta-alanine metabolism
1. Aspartate 1-Decarboxylase (ASP1DC), EC 4.1.1.11, 4.1.1.15
   L-aspartate + H+ => beta-alanine + CO2  (cytosol)
   Genes: Brachyspira_aalborgi_PC2777IV__.RAST.CDS.519

Biotin metabolism
1. biotin-carboxyl-carrier-protein:carbon-dioxide ligase (ADP-forming) (BTNCLi)
   Holocarboxylase (biotin covalent bound to Lys residue of apoC) + ATP + Bicarbonate => ADP + Carboxybiotin-carboxyl-carrier protein + H+ + phosphate  (cytosol)
   Genes: unknown genes and Brachyspira_aalborgi_PC2777IV__.RAST.CDS.2188

Heme synthesis
1. Coproporphyrinogen Oxidase (O2 Required) (CPPPGO), EC 1.3.3.3
   Coproporphyrinogen III + 2 H+ + O2 => 2 CO2 + 2 H2O + Protoporphyrinogen IX  (cytosol)
   Genes: Brachyspira_aalborgi_PC2777IV__.RAST.CDS.1387

Nucleotide sugar metabolism
1. Glucose-1-Phosphate Thymidylyltransferase (G1PTT), EC 2.7.7.24
   dTTP + D-Glucose 1-phosphate + H+ => dTDP-glucose(2-) + Diphosphate  (cytosol)
   Genes: Brachyspira_aalborgi_PC2777IV__.RAST.CDS.1929
2. DTDPglucose 4, 6-Dehydratase (TDPGDH), EC 4.2.1.46
   dTDP-glucose(2-) => dTDP-4-dehydro-6-deoxy-alpha-D-glucose(2-) + H2O  (cytosol)
   Genes: Brachyspira_aalborgi_PC2777IV__.RAST.CDS.185

tRNA Charging
1. Glutamyl-tRNA synthetase (GLUTRS), EC 6.1.1.17
   ATP + L-glutamate + tRNA (Glu) => AMP + L-Glutamyl-tRNA(Glu) + Diphosphate  (cytosol)
   Genes: Brachyspira_aalborgi_PC2777IV__.RAST.CDS.2212

Miscellaneous
1. Carboxylic Acid Dissociation (H2CO3D), EC 4.2.1.1
   CO2 + H2O <=> H+ + Bicarbonate  (cytosol)

Biosynthesis of siderophore group nonribosomal peptides
1. isochorismatase (ICHORT), EC 3.3.2.1
   H2O + Isochorismate => 2,3-Dihydro-2,3-dihydroxybenzoate + Pyruvate  (cytosol)
   Genes: Brachyspira_aalborgi_PC2777IV__.RAST.CDS.1203

Glyoxylate and dicarboxylate metabolism
1. lacaldehyde reductase (S-propane-1,2-diol forming) (LCARS), EC 1.1.1.77
   H+ + (S)-lactaldehyde + NADH <=> (S)-propane-1,2-diol + NAD+  (cytosol)
   Genes: Brachyspira_aalborgi_PC2777IV__.RAST.CDS.2526
2. Phosphoglycolate Phosphatase (PGLYCP), EC 3.1.3.18
   2-phosphonatoglycolate(3-) + H2O => glycolate + phosphate  (cytosol)
   Genes: Brachyspira_aalborgi_PC2777IV__.RAST.CDS.1565 or Brachyspira_aalborgi_PC2777IV__.RAST.CDS.32

Oxidative phosphorylation
1. Inorganic Diphosphatase (PPA), EC 3.6.1.1
   H2O + Diphosphate => H+ + 2 phosphate  (cytosol)

Others
1. NADPH protein-disulfide oxidoreductase (PRODTHLOX)
   NADP+ + Protein dithiol <=> H+ + NADPH + Protein disulfide  (cytosol)
   Genes: Brachyspira_aalborgi_PC2777IV__.RAST.CDS.701 or Brachyspira_aalborgi_PC2777IV__.RAST.CDS.266
2. Peptide-methionine thioredoxin-disulfide S-oxidoreductase (TRDOXOX)
   H2O + Peptide-L-methionine + Oxidized thioredoxin <=> Peptide-L-methionine (R)-S-oxide + Reduced thioredoxin  (cytosol)
   Genes: Brachyspira_aalborgi_PC2777IV__.RAST.CDS.2262

Selenoamino acid metabolism
1. Selenophosphate Synthase (SELNPS), EC 2.7.9.3
   ATP + H2O + Selenide => AMP + phosphate + Selenophosphate  (cytosol)
   Genes: Brachyspira_aalborgi_PC2777IV__.RAST.CDS.817

ROS detoxification
1. Superoxide Dismutase (SPODM), EC 1.15.1.1
   2 H+ + 2 superoxide => Hydrogen peroxide + O2  (cytosol)
   Genes: Brachyspira_aalborgi_PC2777IV__.RAST.CDS.1882 or Brachyspira_aalborgi_PC2777IV__.RAST.CDS.150
2. hydrogen peroxide reductase (thioredoxin) (THIORDXi), EC 1.11.1.7
   Hydrogen peroxide + Reduced thioredoxin => 2 H2O + Oxidized thioredoxin  (cytosol)
   Genes: Brachyspira_aalborgi_PC2777IV__.RAST.CDS.1958

Thiamine metabolism
1. thiazole phosphate synthesis (THZPSN)
   ATP + L-cysteine + 1-deoxy-D-xylulose 5-phosphate + L-tyrosine => 4-Hydroxy-benzyl alcohol + 4-Methyl-5-(2-phosphoethyl)-thiazole + L-alanine + AMP + CO2 + H2O + H+ + Diphosphate  (cytosol)
   Genes: unknown gene and Brachyspira_aalborgi_PC2777IV__.RAST.CDS.501 and unknown genes
2. Thiamin Pyrophosphokinase (Ec 2.7.6.2) (TMDPK)
   ATP + Thiamin => AMP + H+ + Thiamine diphosphate  (cytosol)
   Genes: Brachyspira_aalborgi_PC2777IV__.RAST.CDS.2324

Sulfur metabolism
1. Thioredoxin reductase (EC 1.8.1.9) (TRDRr)
   H+ + NADPH + Oxidized thioredoxin <=> NADP+ + Reduced thioredoxin  (cytosol)
   Genes: Brachyspira_aalborgi_PC2777IV__.RAST.CDS.108 or Brachyspira_aalborgi_PC2777IV__.RAST.CDS.1627